# Pyrimidine metabolism - Maridesulfovibrio hydrothermalis
KEGG pathway dhy00240
Organism: Maridesulfovibrio hydrothermalis (Prokaryotes > Bacteria > Thermodesulfobacteriota > Maridesulfovibrio)
Derived from the reference map by orthology, which does not show that the pathway is active here.
Only part of this genome's gene assignments is listed here.
Class: Metabolism > Nucleotide metabolism

Pyrimidine ribonucleotide biosynthesis, UMP => UDP/UTP,CDP/CTP (module M00052, complete in this genome):
(1) UMP <=> UDP. ATP + UMP <=> ADP + UDP (R00158, EC 2.7.4.22). Catalysed by uridylate kinase: pyrH (DESAM_22911).
(2) UDP <=> UTP. ATP + UDP <=> ADP + UTP (R00156, EC 2.7.4.6). Catalysed by nucleoside-diphosphate kinase: ndk (DESAM_22031).
(3) UTP => CTP. ATP + UTP + Ammonia <=> ADP + Orthophosphate + CTP (R00571, EC 6.3.4.2). Catalysed by CTP synthase: pyrG (DESAM_21968). Alternatively: ATP + UTP + L-Glutamine + H2O <=> ADP + Orthophosphate + CTP + L-Glutamate (R00573, EC 6.3.4.2). Catalysed by CTP synthase: pyrG.
(4) CTP <=> CDP. ATP + CDP <=> ADP + CTP (R00570, EC 2.7.4.6). Catalysed by nucleoside-diphosphate kinase: ndk.

De novo pyrimidine biosynthesis, glutamine (+ PRPP) => UMP (module M00051, partly present):
(1) L-Glutamine => Carbamoyl phosphate. 2 ATP + L-Glutamine + HCO3- + H2O <=> 2 ADP + Orthophosphate + L-Glutamate + Carbamoyl phosphate (R00575, EC 6.3.5.5). Catalysed by carbamoyl-phosphate synthase large subunit: pyrAB (DESAM_22471); carbamoyl-phosphate synthase small subunit: carA (DESAM_21655).
(2) Carbamoyl phosphate => N-Carbamoyl-L-aspartate. Carbamoyl phosphate + L-Aspartate <=> Orthophosphate + N-Carbamoyl-L-aspartate (R01397, EC 2.1.3.2). Catalysed by aspartate carbamoyltransferase catalytic subunit: pyrB (DESAM_20710).
(3) N-Carbamoyl-L-aspartate <=> (S)-Dihydroorotate. (S)-Dihydroorotate + H2O <=> N-Carbamoyl-L-aspartate (R01993, EC 3.5.2.3). Catalysed by dihydroorotase: pyrC (DESAM_20711), pyrC (DESAM_22081).
(4) (S)-Dihydroorotate <=> Orotate. (S)-Dihydroorotate + NAD+ <=> Orotate + H+ + NADH (R01869, EC 1.3.1.14). Catalysed by dihydroorotate dehydrogenase (NAD+) catalytic subunit: pyrD (DESAM_22089).
(5) Orotate + 5-Phospho-alpha-D-ribose 1-diphosphate <=> Orotidine 5'-phosphate. Orotidine 5'-phosphate + Diphosphate <=> Orotate + 5-Phospho-alpha-D-ribose 1-diphosphate (R01870, EC 2.4.2.10). Catalysed by orotate phosphoribosyltransferase: pyrE (DESAM_22080).
(6) Orotidine 5'-phosphate => UMP. Orotidine 5'-phosphate <=> UMP + CO2 (R00965, EC 4.1.1.23). Catalysed by orotidine-5'-phosphate decarboxylase: pyrF (DESAM_21631).

Pyrimidine deoxyribonucleotide biosynthesis, UDP => dTTP (module M00938, partly present):
(1) UDP => dUDP. dUDP + Thioredoxin disulfide + H2O <=> Thioredoxin + UDP (R02018, EC 1.17.4.1). Catalysed by ribonucleoside-diphosphate reductase alpha chain: DESAM_21378.
(2) dUDP <=> dUTP. ATP + dUDP <=> ADP + dUTP (R02331, EC 2.7.4.6). Catalysed by nucleoside-diphosphate kinase: ndk.
(3) dUTP => dUMP. dUTP + H2O <=> dUMP + Diphosphate (R02100, EC 3.6.1.23). Catalysed by dUTP diphosphatase: dut (DESAM_22042).
(4) dUMP => dTMP. 5,10-Methylenetetrahydrofolate + dUMP + NADPH + H+ <=> Tetrahydrofolate + dTMP + NADP+ (R06613, EC 2.1.1.148). Catalysed by thymidylate synthase (FAD): thyX (DESAM_21281).
(5) dTMP => dTDP. ATP + dTMP <=> ADP + dTDP (R02094, EC 2.7.4.9). Catalysed by dTMP kinase: tmk (DESAM_22356).
(6) dTDP <=> dTTP. ATP + dTDP <=> ADP + dTTP (R02093, EC 2.7.4.6). Catalysed by nucleoside-diphosphate kinase: ndk.

Deoxyribonucleotide biosynthesis, ADP/GDP/CDP/UDP => dATP/dGTP/dCTP/dUTP (module M00053, partly present):
(1) ADP => dADP. dADP + Thioredoxin disulfide + H2O <=> Thioredoxin + ADP (R02017, EC 1.17.4.1). Catalysed by ribonucleoside-diphosphate reductase alpha chain: DESAM_21378.
(2) dADP => dATP. ATP + dADP <=> ADP + dATP (R01137, EC 2.7.4.6). Catalysed by nucleoside-diphosphate kinase: ndk.
(3) New starting compound: GDP => dGDP. dGDP + Thioredoxin disulfide + H2O <=> GDP + Thioredoxin (R02019, EC 1.17.4.1). Catalysed by ribonucleoside-diphosphate reductase alpha chain: DESAM_21378.
(4) dGDP => dGTP. ATP + dGDP <=> ADP + dGTP (R01857, EC 2.7.4.6). Catalysed by nucleoside-diphosphate kinase: ndk.
(5) New starting compound: CDP => dCDP. dCDP + Thioredoxin disulfide + H2O <=> Thioredoxin + CDP (R02024, EC 1.17.4.1). Catalysed by ribonucleoside-diphosphate reductase alpha chain: DESAM_21378.
(6) dCDP <=> dCTP. ATP + dCDP <=> ADP + dCTP (R02326, EC 2.7.4.6). Catalysed by nucleoside-diphosphate kinase: ndk.
(7) New starting compound: UDP => dUDP. Reaction R02018 (DESAM_21378), as in step 1 of module M00938.
(8) dUDP <=> dUTP. Reaction R02331 (ndk), as in step 2 of module M00938.

Further reactions:
* 3-Ureidopropionate => beta-Alanine. 3-Ureidopropionate + H2O <=> beta-Alanine + CO2 + Ammonia (R00905, EC 3.5.1.6). Catalysed by beta-ureidopropionase / N-carbamoyl-L-amino-acid hydrolase: DESAM_22082.
* (R)-3-Ureidoisobutyrate => (R)-3-Amino-2-methylpropanoate. (R)-3-Ureidoisobutyrate + H2O <=> (R)-3-Amino-2-methylpropanoate + CO2 + Ammonia (R04666, EC 3.5.1.6). Catalysed by beta-ureidopropionase / N-carbamoyl-L-amino-acid hydrolase: DESAM_22082.
* Uracil => UMP. UMP + Diphosphate <=> Uracil + 5-Phospho-alpha-D-ribose 1-diphosphate (R00966, EC 2.4.2.9). Catalysed by uracil phosphoribosyltransferase: upp (DESAM_21917); pyrimidine operon attenuation protein / uracil phosphoribosyltransferase: pyrR (DESAM_20269).
* UMP => Uridine. UMP + H2O <=> Uridine + Orthophosphate (R00963, EC 3.1.3.5). Catalysed by 5'/3'-nucleotidase: surE (DESAM_22358); 5'-nucleotidase / UDP-sugar diphosphatase: DESAM_22075.
* UMP => Uracil. UMP + H2O <=> Uracil + D-Ribose 5-phosphate (R12955, EC 3.2.2.10). Catalysed by pyrimidine/purine-5'-nucleotide nucleosidase: DESAM_21387.
* dUMP => dUDP. ATP + dUMP <=> ADP + dUDP (R02098, EC 2.7.4.9). Catalysed by dTMP kinase: tmk.
* dUMP => Deoxyuridine. dUMP + H2O <=> Deoxyuridine + Orthophosphate (R02102, EC 3.1.3.5). Catalysed by 5'/3'-nucleotidase: surE; 5'-nucleotidase / UDP-sugar diphosphatase: DESAM_22075.
* dTMP => Thymidine. dTMP + H2O <=> Thymidine + Orthophosphate (R01569, EC 3.1.3.5). Catalysed by 5'/3'-nucleotidase: surE; 5'-nucleotidase / UDP-sugar diphosphatase: DESAM_22075.
* dTMP => Thymine. dTMP + H2O <=> Thymine + 2-Deoxy-D-ribose 1-phosphate (R12956, EC 3.2.2.10). Catalysed by pyrimidine/purine-5'-nucleotide nucleosidase: DESAM_21387.
* dTTP => dTMP. dTTP + H2O <=> dTMP + Diphosphate (R11323, EC 3.6.1.9). Catalysed by nucleoside triphosphate diphosphatase: DESAM_10130.
* UTP => UMP. UTP + H2O <=> UMP + Diphosphate (R00662, EC 3.6.1.9). Catalysed by nucleoside triphosphate diphosphatase: DESAM_10130.
* UTP => dUTP. UTP + Formate <=> dUTP + CO2 + H2O (R11635, EC 1.1.98.6). Catalysed by ribonucleoside-triphosphate reductase (formate): DESAM_21000, DESAM_23160.
* CTP => CMP. CTP + H2O <=> CMP + Diphosphate (R00515, EC 3.6.1.9). Catalysed by nucleoside triphosphate diphosphatase: DESAM_10130.
* CMP => Cytosine. CMP + H2O <=> Cytosine + D-Ribose 5-phosphate (R00510, EC 3.2.2.10). Catalysed by pyrimidine/purine-5'-nucleotide nucleosidase: DESAM_21387.
* Cytosine => Uracil. Cytosine + H2O <=> Uracil + Ammonia (R00974, EC 3.5.4.1). Catalysed by cytosine/creatinine deaminase: FCA (DESAM_21441).
* CMP => Cytidine. CMP + H2O <=> Cytidine + Orthophosphate (R00511, EC 3.1.3.5). Catalysed by 5'/3'-nucleotidase: surE; 5'-nucleotidase / UDP-sugar diphosphatase: DESAM_22075.
* CMP <=> CDP. ATP + CMP <=> ADP + CDP (R00512, EC 2.7.4.25). Catalysed by CMP/dCMP kinase: cmk (DESAM_20555).
* dCMP => dUMP. dCMP + H2O <=> dUMP + Ammonia (R01663, EC 3.5.4.12). Catalysed by dCMP deaminase: DESAM_20246.
* dCMP => Deoxycytidine. dCMP + H2O <=> Deoxycytidine + Orthophosphate (R01664, EC 3.1.3.5). Catalysed by 5'/3'-nucleotidase: surE; 5'-nucleotidase / UDP-sugar diphosphatase: DESAM_22075.
* dCMP <=> dCDP. ATP + dCMP <=> ADP + dCDP (R01665, EC 2.7.4.25). Catalysed by CMP/dCMP kinase: cmk.
* 2'-Deoxy-5-hydroxymethylcytidine-5'-diphosphate => 2'-Deoxy-5-hydroxymethylcytidine-5'-triphosphate. 2'-Deoxy-5-hydroxymethylcytidine-5'-diphosphate + ATP <=> 2'-Deoxy-5-hydroxymethylcytidine-5'-triphosphate + ADP (R00139, EC 2.7.4.6). Catalysed by nucleoside-diphosphate kinase: ndk.
* CTP => dCTP. CTP + Formate <=> dCTP + CO2 + H2O (R11636, EC 1.1.98.6). Catalysed by ribonucleoside-triphosphate reductase (formate): DESAM_21000, DESAM_23160.
* 5-Methylcytosine => Thymine. 5-Methylcytosine + H2O <=> Thymine + Ammonia (R01411, EC 3.5.4.1). Catalysed by cytosine/creatinine deaminase: FCA.
* 2',3'-Cyclic UMP => 3'-UMP. 2',3'-Cyclic UMP + H2O <=> 3'-UMP (R03538, EC 3.1.4.16). Catalysed by 2',3'-cyclic-nucleotide 2'-phosphodiesterase: ymdB (DESAM_21070).
* 3'-UMP => Uridine. 3'-UMP + H2O <=> Uridine + Orthophosphate (R01877, EC 3.1.3.6). Catalysed by 5'/3'-nucleotidase: surE.
* 2',3'-Cyclic CMP => 3'-CMP. 2',3'-Cyclic CMP + H2O <=> 3'-CMP (R03929, EC 3.1.4.16). Catalysed by 2',3'-cyclic-nucleotide 2'-phosphodiesterase: ymdB.
* 3'-CMP => Cytidine. 3'-CMP + H2O <=> Cytidine + Orthophosphate (R02370, EC 3.1.3.6). Catalysed by 5'/3'-nucleotidase: surE.

Modules complete in this genome:
* Pyrimidine ribonucleotide biosynthesis, UMP => UDP/UTP,CDP/CTP (M00052)
